brassinosteroid biosynthesis II

Organism: Sorghum bicolor
Source: SorghumBicolorCyc table of 20230103 (computationally predicted pathway/genome database)

Reactions in order:
1. campesterol => campest-4-en-3β-ol (EC 5.3.3.1; RXN-709)
   no enzyme is linked to this step in the database
2. campest-4-en-3β-ol + NAD+ => campest-4-en-3-one + NADH + H+ (EC 1.1.1.357; RXN-710)
   no enzyme is linked to this step in the database
3. H+ + campest-4-en-3-one + dioxygen + NADPH => (22α)-hydroxy-campest-4-en-3-one + H2O + NADP+ (EC 1.14.13; RXN-4231)
   enzyme: campest-4-en-3-one hydroxylase, encoded by Sobic.004G196200, Sobic.001G445900, Sobic.006G114600
4. H+ + campesterol + dioxygen + NADPH => (22α)-hydroxy-campesterol + H2O + NADP+ (EC 1.14.13; RXN-4225)
   enzyme: campesterol,NADPH:oxygen oxidoreductase, encoded by Sobic.004G196200, Sobic.001G445900, Sobic.006G114600
5. (22α)-hydroxy-campesterol + an oxidized electron carrier => (22α)-hydroxy-campest-4-en-3-one + a reduced two electron carrier (EC 1.1.99; RXN-4226)
   no enzyme is linked to this step in the database
6. H+ + (22α)-hydroxy-campest-4-en-3-one + NADPH => (22S,24R)-22-hydroxy-5α-ergostan-3-one + NADP+ (EC 1.3.1; RXN-4229)
   no enzyme is linked to this step in the database
   follows step 3
7. H+ + campest-4-en-3-one + NADPH => (5α)-campestan-3-one + NADP+ (EC 1.3.1; RXN-711)
   no enzyme is linked to this step in the database
   follows step 2
8. H+ + (5α)-campestan-3-one + dioxygen + NADPH => (22S,24R)-22-hydroxy-5α-ergostan-3-one + H2O + NADP+ (EC 1.14.13; RXN-4230)
   enzyme: (5α)-campestan-3-one hydroxylase, encoded by Sobic.004G196200, Sobic.001G445900, Sobic.006G114600
9. (22S,24R)-22-hydroxy-5α-ergostan-3-one + a reduced two electron carrier => 6-deoxocathasterone + an oxidized electron carrier (EC 1.1; RXN-4228)
   no enzyme is linked to this step in the database
   follows step 6
10. (5α)-campestan-3-one + a reduced two electron carrier => campestanol + an oxidized electron carrier (EC 1.1; RXN-712)
   no enzyme is linked to this step in the database
   follows step 7
11. H+ + campestanol + dioxygen + NADPH => 6-deoxocathasterone + H2O + NADP+ (EC 1.14.13; RXN-773)
   enzyme: campestanol hydroxylase, encoded by Sobic.004G196200, Sobic.001G445900, Sobic.006G114600
12. 6-deoxocathasterone + dioxygen + a reduced two electron carrier => 6-deoxoteasterone + H2O + an oxidized electron carrier (EC 1.14.99; RXN-774)
   enzyme: 6-deoxocathasterone hydroxylase, encoded by Sobic.005G030400
   follows step 9
13. 6-deoxoteasterone + an oxidized electron carrier => 3-dehydro-6-deoxoteasterone + a reduced two electron carrier (EC 1.1; RXN-775)
   no enzyme is linked to this step in the database
14. (22S,24R)-22-hydroxy-5α-ergostan-3-one + dioxygen + NADPH + H+ => 3-dehydro-6-deoxoteasterone + NADP+ + H2O (EC 1.14.13.112; RXN-11101)
   enzyme: (22S)-22-hydroxy-5alpha-campestan-3-one C-23 hydroxylase, encoded by Sobic.003G030600, Sobic.009G074300
   follows step 6
15. H+ + (22α)-hydroxy-campest-4-en-3-one + NADPH + dioxygen => (22R,23R)-22,23-dihydroxy-campest-4-en-3-one + NADP+ + H2O (EC 1.14.13; RXN-11530)
   enzyme: (22S)-22-hydroxy-campest-4-en-3-one C-23 hydroxylase, encoded by Sobic.003G030600, Sobic.009G074300
   follows step 5
16. H+ + (22α)-hydroxy-campesterol + NADPH + dioxygen => (22R,23R)-22,23-dihydroxycampesterol + NADP+ + H2O (EC 1.14.13; RXN-11529)
   enzyme: (22S)-22-hydroxy-campesterol C-23 hydroxylase, encoded by Sobic.003G030600, Sobic.009G074300
   follows step 4
17. (22R,23R)-22,23-dihydroxycampesterol + an oxidized electron carrier => (22R,23R)-22,23-dihydroxy-campest-4-en-3-one + a reduced two electron carrier (EC 1.1.99; RXN-11533)
   no enzyme is linked to this step in the database
18. (22R,23R)-22,23-dihydroxy-campest-4-en-3-one + a reduced two electron carrier => 3-dehydro-6-deoxoteasterone + an oxidized electron carrier (EC 1.1; RXN-11534)
   no enzyme is linked to this step in the database
   follows step 15
19. 3-dehydro-6-deoxoteasterone + a reduced two electron carrier => 6-deoxotyphasterol + an oxidized electron carrier (EC 1.1; RXN-776)
   no enzyme is linked to this step in the database
   follows step 14, 13
20. a reduced two electron carrier + (22S,24R)-22-hydroxy-5α-ergostan-3-one => 3-epi-6-deoxocathasterone + an oxidized electron carrier (EC 1.1.99; RXN-11532)
   no enzyme is linked to this step in the database
   follows step 6
21. H+ + 3-epi-6-deoxocathasterone + NADPH + dioxygen => 6-deoxotyphasterol + NADP+ + H2O (EC 1.14.13; RXN-11531)
   enzyme: 3-epi-6-deoxocathasterone C-23 hydroxylase, encoded by Sobic.003G030600, Sobic.009G074300

Genes (6): Sobic.004G196200, Sobic.001G445900, Sobic.006G114600, Sobic.005G030400, Sobic.003G030600, Sobic.009G074300

Identifier: PWY-2582
Synonyms: brassinosteroid biosynthesis - C-22 oxidation branch
Pathway class: Brassinosteroid Biosynthesis
Part of: superpathway of C28 brassinosteroid biosynthesis
Linked pathways: 6-deoxotyphasterol -> brassinosteroid biosynthesis I
Evidence in the reference record: experimental
References: PMID 10377996, 12376657, 17138693

Summary (from the reference record of this pathway):
Brassinosteroids are steroidal hormones that regulate the growth and development of plants. Brassinosteroids are C27, C28 and C29 steroids depending on their C-24 alkyl substituents. More than 50 free, naturally occurring brassinosteroids have been identified in plants, of which brassinolide (BL) is the most biologically active C28, and together with its C28 congeners, is distributed widely in the plant kingdom [PMID 15012241]. The biosynthesis pathway of brassinolide was initially elucidated using cultured Catharanthus roseus cells. Extensive metabolic studies suggested parallel-branched brassinolide pathways, namely the early and late C-6 oxidation pathways [PMID 14502988]. It has been proposed that the late C-6 oxidation pathway plays a predominant role in the light, whereas the early C-6 oxidation pathway is dominant in the dark (see brassinosteroid biosynthesis I) [PMID 10982435]. Recent studies suggest that there is a crosstalk between these parallel pathways, implying that they are not totally autonomous. The operation of an early C-22 oxidation branch of the brassinosteroid biosynthetic pathway has also been demonstrated [PMID 12376657]. The existence of this alternative biosynthesis branch has been postulated from the study of the Arabidopsis thaliana sax1 and det2 mutants. This novel bypass pathway is composed of C22-hydroxylated compounds. The sax1 phenotype could be rescued by application of synthetic 22α-hydroxy-campest-4-en-3-one and 22α-hydroxy-5α-campestan-3-one. These compounds have since been detected in planta [PMID 12376657, 11489171]. This C22α-hydroxy pathway seems to be active in the dark as, under those conditions, its compounds can also phenotypically restore dwf4 and det2 [PMID 10377996]. The Arabidopsis DWF4 which encodes a CYP90B1 monooxygenase was subsequently cloned. In vitro kinetic analysis showed that the Km value for campesterol was 9 times lower than that for campestanol, and that the catalytic efficiency (Kcat/Km) for campesterol was 325 times higher than that for campestanol [PMID 16460510]. In Arabidopsis seedlings, the concentration of campesterol was found to be 58 times higher than that of campestanol. Taken together it suggests that campesterol is the major substrate of CYP90B1 and that the C-22 hydroxylation branch is the main route of brassinosteroid biosynthesis in plants (at least in Arabidopsis) [PMID 16460510]. Additional shortcuts by C-23 hydroxylation have also been detected recently [PMID 17138693].
